Lus10026082.g targets
Linum usitatissimum, PlantRegMap

Method: promoter scan with the factor's binding motif, no further support

Genes with the motif in their promoter (913):
Lus10000128.g, Lus10000191.g, Lus10000193.g, Lus10000236.g, Lus10000327.g, Lus10000371.g, Lus10000387.g, Lus10000392.g, Lus10000408.g, Lus10000422.g, Lus10000440.g, Lus10000481.g, Lus10000503.g, Lus10000619.g, Lus10000621.g, Lus10000637.g, Lus10000661.g, Lus10000686.g, Lus10000699.g, Lus10000717.g, Lus10000726.g, Lus10000731.g, Lus10000751.g, Lus10000762.g, Lus10000813.g,
Lus10000831.g, Lus10000842.g, Lus10000905.g, Lus10000947.g, Lus10000985.g, Lus10001012.g, Lus10001132.g, Lus10001159.g, Lus10001187.g, Lus10001201.g, Lus10001250.g, Lus10001255.g, Lus10001432.g, Lus10001634.g, Lus10001667.g, Lus10001762.g, Lus10001805.g, Lus10001834.g, Lus10001835.g, Lus10001863.g, Lus10001865.g, Lus10001877.g, Lus10001898.g, Lus10001907.g, Lus10001965.g,
Lus10001999.g, Lus10002016.g, Lus10002021.g, Lus10002090.g, Lus10002126.g, Lus10002165.g, Lus10002169.g, Lus10002200.g, Lus10002208.g, Lus10002209.g, Lus10002296.g, Lus10002310.g, Lus10002313.g, Lus10002321.g, Lus10002348.g, Lus10002413.g, Lus10002494.g, Lus10002653.g, Lus10002659.g, Lus10002704.g, Lus10002753.g, Lus10002768.g, Lus10002860.g, Lus10002890.g, Lus10002905.g,
Lus10002917.g, Lus10002937.g, Lus10002994.g, Lus10003076.g, Lus10003100.g, Lus10003127.g, Lus10003182.g, Lus10003244.g, Lus10003356.g, Lus10003393.g, Lus10003420.g, Lus10003741.g, Lus10003866.g, Lus10003889.g, Lus10003901.g, Lus10003927.g, Lus10003941.g, Lus10004000.g, Lus10004010.g, Lus10004011.g, Lus10004042.g, Lus10004043.g, Lus10004072.g, Lus10004096.g, Lus10004154.g,
Lus10004180.g, Lus10004223.g, Lus10004326.g, Lus10004332.g, Lus10004355.g, Lus10004386.g, Lus10004455.g, Lus10004564.g, Lus10004584.g, Lus10004621.g, Lus10004694.g, Lus10004766.g, Lus10004823.g, Lus10004892.g, Lus10004893.g, Lus10004963.g, Lus10005016.g, Lus10005040.g, Lus10005063.g, Lus10005083.g, Lus10005198.g, Lus10005214.g, Lus10005326.g, Lus10005420.g, Lus10005424.g,
Lus10005436.g, Lus10005454.g, Lus10005460.g, Lus10005541.g, Lus10005670.g, Lus10005671.g, Lus10005755.g, Lus10005773.g, Lus10005850.g, Lus10005862.g, Lus10006001.g, Lus10006049.g, Lus10006091.g, Lus10006179.g, Lus10006185.g, Lus10006249.g, Lus10006253.g, Lus10006350.g, Lus10006366.g, Lus10006384.g, Lus10006400.g, Lus10006421.g, Lus10006441.g, Lus10006449.g, Lus10006460.g,
Lus10006638.g, Lus10006690.g, Lus10006842.g, Lus10006953.g, Lus10007034.g, Lus10007038.g, Lus10007051.g, Lus10007094.g, Lus10007102.g, Lus10007236.g, Lus10007247.g, Lus10007322.g, Lus10007403.g, Lus10007568.g, Lus10007598.g, Lus10007627.g, Lus10007638.g, Lus10007650.g, Lus10007672.g, Lus10007749.g, Lus10007910.g, Lus10007913.g, Lus10007966.g, Lus10008075.g, Lus10008085.g,
Lus10008242.g, Lus10008256.g, Lus10008272.g, Lus10008308.g, Lus10008324.g, Lus10008410.g, Lus10008426.g, Lus10008508.g, Lus10008509.g, Lus10008511.g, Lus10008572.g, Lus10008598.g, Lus10008616.g, Lus10008641.g, Lus10008783.g, Lus10008795.g, Lus10008851.g, Lus10008924.g, Lus10008956.g, Lus10008993.g, Lus10009025.g, Lus10009028.g, Lus10009091.g, Lus10009155.g, Lus10009156.g,
Lus10009255.g, Lus10009339.g, Lus10009392.g, Lus10009609.g, Lus10009610.g, Lus10009662.g, Lus10009663.g, Lus10009852.g, Lus10009871.g, Lus10009900.g, Lus10009912.g, Lus10009937.g, Lus10009992.g, Lus10010024.g, Lus10010067.g, Lus10010105.g, Lus10010159.g, Lus10010199.g, Lus10010274.g, Lus10010285.g, Lus10010309.g, Lus10010332.g, Lus10010414.g, Lus10010443.g, Lus10010539.g,
Lus10010608.g, Lus10010654.g, Lus10010865.g, Lus10010873.g, Lus10010900.g, Lus10010948.g, Lus10010988.g, Lus10011030.g, Lus10011091.g, Lus10011119.g, Lus10011120.g, Lus10011125.g, Lus10011134.g, Lus10011140.g, Lus10011202.g, Lus10011206.g, Lus10011227.g, Lus10011228.g, Lus10011278.g, Lus10011283.g, Lus10011315.g, Lus10011382.g, Lus10011402.g, Lus10011469.g, Lus10011525.g,
Lus10011560.g, Lus10011591.g, Lus10011645.g, Lus10011662.g, Lus10011744.g, Lus10011839.g, Lus10011954.g, Lus10011975.g, Lus10011976.g, Lus10011982.g, Lus10011985.g, Lus10012003.g, Lus10012035.g, Lus10012039.g, Lus10012075.g, Lus10012230.g, Lus10012481.g, Lus10012509.g, Lus10012588.g, Lus10012593.g, Lus10012704.g, Lus10012745.g, Lus10012757.g, Lus10012817.g, Lus10012873.g,
Lus10012880.g, Lus10012890.g, Lus10012891.g, Lus10012935.g, Lus10012975.g, Lus10013012.g, Lus10013043.g, Lus10013055.g, Lus10013177.g, Lus10013264.g, Lus10013309.g, Lus10013352.g, Lus10013404.g, Lus10013416.g, Lus10013427.g, Lus10013478.g, Lus10013496.g, Lus10013612.g, Lus10013757.g, Lus10013830.g, Lus10014030.g, Lus10014031.g, Lus10014115.g, Lus10014142.g, Lus10014260.g,
Lus10014274.g, Lus10014338.g, Lus10014389.g, Lus10014414.g, Lus10014482.g, Lus10014712.g, Lus10014733.g, Lus10014761.g, Lus10014776.g, Lus10014781.g, Lus10014791.g, Lus10014815.g, Lus10014860.g, Lus10014904.g, Lus10014907.g, Lus10014933.g, Lus10014934.g, Lus10014961.g, Lus10014963.g, Lus10014987.g, Lus10015041.g, Lus10015060.g, Lus10015061.g, Lus10015086.g, Lus10015149.g,
Lus10015173.g, Lus10015237.g, Lus10015339.g, Lus10015398.g, Lus10015463.g, Lus10015477.g, Lus10015489.g, Lus10015527.g, Lus10015559.g, Lus10015695.g, Lus10015751.g, Lus10015802.g, Lus10015967.g, Lus10016178.g, Lus10016245.g, Lus10016250.g, Lus10016262.g, Lus10016263.g, Lus10016454.g, Lus10016459.g, Lus10016494.g, Lus10016549.g, Lus10016555.g, Lus10016578.g, Lus10016595.g,
Lus10016612.g, Lus10016626.g, Lus10016682.g, Lus10016740.g, Lus10016774.g, Lus10016776.g, Lus10016805.g, Lus10016833.g, Lus10016887.g, Lus10016999.g, Lus10017006.g, Lus10017018.g, Lus10017055.g, Lus10017063.g, Lus10017064.g, Lus10017123.g, Lus10017126.g, Lus10017154.g, Lus10017198.g, Lus10017232.g, Lus10017296.g, Lus10017304.g, Lus10017333.g, Lus10017364.g, Lus10017470.g,
Lus10017567.g, Lus10017610.g, Lus10017645.g, Lus10017673.g, Lus10017692.g, Lus10017734.g, Lus10017798.g, Lus10017843.g, Lus10017873.g, Lus10017972.g, Lus10018028.g, Lus10018029.g, Lus10018246.g, Lus10018247.g, Lus10018263.g, Lus10018273.g, Lus10018299.g, Lus10018317.g, Lus10018327.g, Lus10018330.g, Lus10018344.g, Lus10018374.g, Lus10018456.g, Lus10018462.g, Lus10018547.g,
Lus10018582.g, Lus10018711.g, Lus10018862.g, Lus10018863.g, Lus10018886.g, Lus10018893.g, Lus10019092.g, Lus10019107.g, Lus10019137.g, Lus10019141.g, Lus10019159.g, Lus10019216.g, Lus10019239.g, Lus10019297.g, Lus10019367.g, Lus10019393.g, Lus10019440.g, Lus10019498.g, Lus10019545.g, Lus10019561.g, Lus10019573.g, Lus10019587.g, Lus10019590.g, Lus10019635.g, Lus10019853.g,
Lus10019930.g, Lus10019948.g, Lus10019998.g, Lus10020049.g, Lus10020126.g, Lus10020135.g, Lus10020136.g, Lus10020241.g, Lus10020249.g, Lus10020468.g, Lus10020545.g, Lus10020585.g, Lus10020586.g, Lus10020641.g, Lus10020644.g, Lus10020718.g, Lus10020725.g, Lus10020791.g, Lus10020818.g, Lus10020824.g, Lus10020860.g, Lus10020886.g, Lus10020894.g, Lus10020998.g, Lus10021017.g,
Lus10021047.g, Lus10021053.g, Lus10021102.g, Lus10021219.g, Lus10021287.g, Lus10021313.g, Lus10021375.g, Lus10021580.g, Lus10021588.g, Lus10021593.g, Lus10021696.g, Lus10021738.g, Lus10021857.g, Lus10021871.g, Lus10021916.g, Lus10021919.g, Lus10021945.g, Lus10021966.g, Lus10022009.g, Lus10022150.g, Lus10022177.g, Lus10022203.g, Lus10022225.g, Lus10022240.g, Lus10022318.g,
Lus10022363.g, Lus10022403.g, Lus10022404.g, Lus10022434.g, Lus10022447.g, Lus10022494.g, Lus10022543.g, Lus10022591.g, Lus10022736.g, Lus10022742.g, Lus10022772.g, Lus10022777.g, Lus10022938.g, Lus10022960.g, Lus10023084.g, Lus10023104.g, Lus10023153.g, Lus10023204.g, Lus10023278.g, Lus10023343.g, Lus10023364.g, Lus10023375.g, Lus10023416.g, Lus10023417.g, Lus10023440.g,
Lus10023449.g, Lus10023521.g, Lus10023570.g, Lus10023600.g, Lus10023633.g, Lus10023827.g, Lus10023835.g, Lus10023838.g, Lus10023879.g, Lus10023917.g, Lus10023989.g, Lus10024008.g, Lus10024021.g, Lus10024101.g, Lus10024110.g, Lus10024230.g, Lus10024265.g, Lus10024346.g, Lus10024358.g, Lus10024389.g, Lus10024414.g, Lus10024440.g, Lus10024548.g, Lus10024574.g, Lus10024609.g,
Lus10024721.g, Lus10024722.g, Lus10024856.g, Lus10025046.g, Lus10025248.g, Lus10025487.g, Lus10025553.g, Lus10025613.g, Lus10025617.g, Lus10025710.g, Lus10025719.g, Lus10025730.g, Lus10025741.g, Lus10025749.g, Lus10025817.g, Lus10025841.g, Lus10025842.g, Lus10025901.g, Lus10025905.g, Lus10025960.g, Lus10025975.g, Lus10025994.g, Lus10026017.g, Lus10026083.g, Lus10026097.g,
Lus10026131.g, Lus10026197.g, Lus10026205.g, Lus10026231.g, Lus10026277.g, Lus10026285.g, Lus10026498.g, Lus10026543.g, Lus10026547.g, Lus10026681.g, Lus10026775.g, Lus10026785.g, Lus10026936.g, Lus10026999.g, Lus10027011.g, Lus10027092.g, Lus10027113.g, Lus10027228.g, Lus10027271.g, Lus10027277.g, Lus10027312.g, Lus10027414.g, Lus10027445.g, Lus10027472.g, Lus10027481.g,
Lus10027490.g, Lus10027538.g, Lus10027633.g, Lus10027639.g, Lus10027736.g, Lus10027797.g, Lus10027835.g, Lus10027852.g, Lus10027853.g, Lus10027907.g, Lus10027944.g, Lus10027981.g, Lus10028067.g, Lus10028088.g, Lus10028175.g, Lus10028210.g, Lus10028259.g, Lus10028340.g, Lus10028411.g, Lus10028433.g, Lus10028441.g, Lus10028452.g, Lus10028488.g, Lus10028581.g, Lus10028652.g,
Lus10028668.g, Lus10028678.g, Lus10028689.g, Lus10028708.g, Lus10028711.g, Lus10029035.g, Lus10029082.g, Lus10029112.g, Lus10029117.g, Lus10029119.g, Lus10029121.g, Lus10029152.g, Lus10029212.g, Lus10029273.g, Lus10029274.g, Lus10029339.g, Lus10029409.g, Lus10029474.g, Lus10029486.g, Lus10029502.g, Lus10029533.g, Lus10029611.g, Lus10029621.g, Lus10029627.g, Lus10029636.g,
Lus10029657.g, Lus10029711.g, Lus10029802.g, Lus10029803.g, Lus10029822.g, Lus10029832.g, Lus10029885.g, Lus10029910.g, Lus10030221.g, Lus10030242.g, Lus10030422.g, Lus10030458.g, Lus10030460.g, Lus10030470.g, Lus10030471.g, Lus10030522.g, Lus10030543.g, Lus10030572.g, Lus10030588.g, Lus10030594.g, Lus10030612.g, Lus10030630.g, Lus10030677.g, Lus10030743.g, Lus10030804.g,
Lus10030811.g, Lus10030860.g, Lus10030895.g, Lus10030901.g, Lus10030902.g, Lus10030903.g, Lus10030916.g, Lus10030960.g, Lus10031021.g, Lus10031094.g, Lus10031152.g, Lus10031221.g, Lus10031222.g, Lus10031223.g, Lus10031367.g, Lus10031370.g, Lus10031374.g, Lus10031378.g, Lus10031431.g, Lus10031503.g, Lus10031527.g, Lus10031613.g, Lus10031668.g, Lus10031798.g, Lus10031885.g,
Lus10031968.g, Lus10032014.g, Lus10032111.g, Lus10032244.g, Lus10032247.g, Lus10032303.g, Lus10032387.g, Lus10032429.g, Lus10032450.g, Lus10032494.g, Lus10032543.g, Lus10032574.g, Lus10032593.g, Lus10032663.g, Lus10032674.g, Lus10032697.g, Lus10032734.g, Lus10032765.g, Lus10032768.g, Lus10032776.g, Lus10032942.g, Lus10033064.g, Lus10033206.g, Lus10033286.g, Lus10033344.g,
Lus10033384.g, Lus10033400.g, Lus10033481.g, Lus10033514.g, Lus10033568.g, Lus10033603.g, Lus10033648.g, Lus10033660.g, Lus10033661.g, Lus10033852.g, Lus10033945.g, Lus10034074.g, Lus10034146.g, Lus10034230.g, Lus10034287.g, Lus10034407.g, Lus10034444.g, Lus10034538.g, Lus10034546.g, Lus10034659.g, Lus10034821.g, Lus10034860.g, Lus10034941.g, Lus10034989.g, Lus10035039.g,
Lus10035078.g, Lus10035135.g, Lus10035184.g, Lus10035188.g, Lus10035196.g, Lus10035197.g, Lus10035334.g, Lus10035417.g, Lus10035429.g, Lus10035431.g, Lus10035481.g, Lus10035490.g, Lus10035561.g, Lus10035644.g, Lus10035782.g, Lus10035793.g, Lus10035921.g, Lus10035932.g, Lus10035942.g, Lus10035971.g, Lus10036024.g, Lus10036126.g, Lus10036178.g, Lus10036193.g, Lus10036208.g,
Lus10036333.g, Lus10036337.g, Lus10036345.g, Lus10036350.g, Lus10036393.g, Lus10036658.g, Lus10036662.g, Lus10036682.g, Lus10036725.g, Lus10036730.g, Lus10036760.g, Lus10036786.g, Lus10036788.g, Lus10036867.g, Lus10036910.g, Lus10036929.g, Lus10037004.g, Lus10037057.g, Lus10037085.g, Lus10037141.g, Lus10037143.g, Lus10037163.g, Lus10037199.g, Lus10037200.g, Lus10037205.g,
Lus10037245.g, Lus10037258.g, Lus10037347.g, Lus10037399.g, Lus10037400.g, Lus10037439.g, Lus10037444.g, Lus10037463.g, Lus10037484.g, Lus10037508.g, Lus10037531.g, Lus10037608.g, Lus10037640.g, Lus10037683.g, Lus10037692.g, Lus10037781.g, Lus10037800.g, Lus10037818.g, Lus10037859.g, Lus10037904.g, Lus10037967.g, Lus10037988.g, Lus10038158.g, Lus10038169.g, Lus10038234.g,
Lus10038251.g, Lus10038259.g, Lus10038284.g, Lus10038297.g, Lus10038337.g, Lus10038347.g, Lus10038387.g, Lus10038527.g, Lus10038532.g, Lus10038621.g, Lus10038638.g, Lus10038668.g, Lus10038676.g, Lus10038854.g, Lus10038871.g, Lus10038952.g, Lus10038972.g, Lus10039029.g, Lus10039030.g, Lus10039070.g, Lus10039123.g, Lus10039171.g, Lus10039226.g, Lus10039244.g, Lus10039245.g,
Lus10039295.g, Lus10039321.g, Lus10039406.g, Lus10039422.g, Lus10039481.g, Lus10039512.g, Lus10039581.g, Lus10039616.g, Lus10039687.g, Lus10039688.g, Lus10039699.g, Lus10039772.g, Lus10039776.g, Lus10039780.g, Lus10039822.g, Lus10039845.g, Lus10039866.g, Lus10039879.g, Lus10039885.g, Lus10040046.g, Lus10040058.g, Lus10040170.g, Lus10040183.g, Lus10040249.g, Lus10040261.g,
Lus10040299.g, Lus10040323.g, Lus10040436.g, Lus10040582.g, Lus10040615.g, Lus10040626.g, Lus10040658.g, Lus10040659.g, Lus10040672.g, Lus10040673.g, Lus10040674.g, Lus10040704.g, Lus10040719.g, Lus10040724.g, Lus10040923.g, Lus10040972.g, Lus10041165.g, Lus10041175.g, Lus10041206.g, Lus10041312.g, Lus10041356.g, Lus10041395.g, Lus10041419.g, Lus10041539.g, Lus10041618.g,
Lus10041680.g, Lus10041688.g, Lus10041733.g, Lus10041862.g, Lus10041894.g, Lus10041898.g, Lus10041905.g, Lus10041945.g, Lus10042033.g, Lus10042189.g, Lus10042200.g, Lus10042216.g, Lus10042243.g, Lus10042340.g, Lus10042375.g, Lus10042389.g, Lus10042442.g, Lus10042486.g, Lus10042493.g, Lus10042545.g, Lus10042549.g, Lus10042562.g, Lus10042627.g, Lus10042662.g, Lus10042709.g,
Lus10042728.g, Lus10042750.g, Lus10042751.g, Lus10042753.g, Lus10042876.g, Lus10043083.g, Lus10043129.g, Lus10043134.g, Lus10043198.g, Lus10043284.g, Lus10043296.g, Lus10043450.g, Lus10043461.g
